Organism: Physcomitrium patens
Source: MapMan bin assignment (MapMan store resource 542)

Genes assigned to this bin (1):
- q6yxq6|nu5c_phypa

MapMan bin: Photosynthesis > photophosphorylation > chlororespiration > NADH dehydrogenase-like (NDH) complex > membrane subcomplex M > component NdhF
Identifier: 1.1.8.1.1.6
Parent bin: Photosynthesis > photophosphorylation > chlororespiration > NADH dehydrogenase-like (NDH) complex > membrane subcomplex M
